A KEGG organism pathway
Organism: Arcobacter defluvii (Prokaryotes > Bacteria > Campylobacterota > Arcobacter)
Genes are placed on KEGG's reference pathway by orthology. The organism may not use every step.

Reaction sequence 1:
(1) D-Fructose 6-phosphate + D-Glyceraldehyde 3-phosphate <=> D-Erythrose 4-phosphate + D-Xylulose 5-phosphate (R01067, EC 2.2.1.1). Catalysed by transketolase: tkt (ADFLV_0318).
(2) D-Erythrose 4-phosphate + D-Fructose 6-phosphate <=> Sedoheptulose 7-phosphate + D-Glyceraldehyde 3-phosphate. Sedoheptulose 7-phosphate + D-Glyceraldehyde 3-phosphate <=> D-Erythrose 4-phosphate + D-Fructose 6-phosphate (R08575, EC 2.2.1.2). Catalysed by transaldolase: tal (ADFLV_0372).
(3) Sedoheptulose 7-phosphate + D-Glyceraldehyde 3-phosphate <=> D-Ribose 5-phosphate + D-Xylulose 5-phosphate (R01641, EC 2.2.1.1). Catalysed by transketolase: tkt.
(4) D-Xylulose 5-phosphate <=> D-Ribulose 5-phosphate. D-Ribulose 5-phosphate <=> D-Xylulose 5-phosphate (R01529, EC 5.1.3.1). Catalysed by ribulose-phosphate 3-epimerase: rpe (ADFLV_1024).
(5) D-Ribulose 5-phosphate <=> D-Ribose 5-phosphate. D-Ribose 5-phosphate <=> D-Ribulose 5-phosphate (R01056, EC 5.3.1.6). Catalysed by ribose 5-phosphate isomerase B: rpiB (ADFLV_0788).

Reaction sequence 2 (genes listed for only part of it):
(1) beta-D-Glucose 6-phosphate => D-Glucono-1,5-lactone 6-phosphate. Reaction R02736 or R10907. No gene is listed for this step.
(2) D-Glucono-1,5-lactone 6-phosphate => 6-Phospho-D-gluconate. Reaction R02035. No gene is listed for this step.
(3) 6-Phospho-D-gluconate => D-Ribulose 5-phosphate. Reaction R01528 or R10221. No gene is listed for this step.
(4) D-Ribulose 5-phosphate <=> D-Xylulose 5-phosphate. Reaction R01529 (rpe), as in step 4 of reaction sequence 1.
(5) From the product of step 3: D-Ribulose 5-phosphate <=> D-Ribose 5-phosphate. Reaction R01056 (rpiB), as in step 5 of reaction sequence 1.
(6) D-Ribose 5-phosphate + D-Xylulose 5-phosphate <=> Sedoheptulose 7-phosphate + D-Glyceraldehyde 3-phosphate. Reaction R01641 (tkt), as in step 3 of reaction sequence 1.
(7) Sedoheptulose 7-phosphate + D-Glyceraldehyde 3-phosphate <=> D-Erythrose 4-phosphate + D-Fructose 6-phosphate. Reaction R08575 (tal), as in step 2 of reaction sequence 1.
(8) D-Erythrose 4-phosphate + D-Xylulose 5-phosphate <=> D-Fructose 6-phosphate + D-Glyceraldehyde 3-phosphate. Reaction R01067 (tkt), as in step 1 of reaction sequence 1.
(9) D-Fructose 6-phosphate <=> alpha-D-Glucose 6-phosphate. alpha-D-Glucose 6-phosphate <=> D-Fructose 6-phosphate (R13199, EC 5.3.1.9). Catalysed by glucose-6-phosphate isomerase: pgi (ADFLV_1001).
(10) alpha-D-Glucose 6-phosphate <=> beta-D-Glucose 6-phosphate (R02739, EC 5.3.1.9). Catalysed by glucose-6-phosphate isomerase: pgi.

Further reactions:
D-Fructose 1,6-bisphosphate <=> D-Glyceraldehyde 3-phosphate. D-Fructose 1,6-bisphosphate <=> Glycerone phosphate + D-Glyceraldehyde 3-phosphate (R01068, EC 4.1.2.13). Catalysed by fructose-bisphosphate aldolase, class II: fbaA (ADFLV_0514).
D-Ribose 5-phosphate <=> 5-Phospho-alpha-D-ribose 1-diphosphate. ATP + D-Ribose 5-phosphate <=> AMP + 5-Phospho-alpha-D-ribose 1-diphosphate (R01049, EC 2.7.6.1). Catalysed by ribose-phosphate pyrophosphokinase: prs (ADFLV_0629).
D-Fructose 1,6-bisphosphate => D-Fructose 6-phosphate. D-Fructose 1,6-bisphosphate + H2O <=> D-Fructose 6-phosphate + Orthophosphate (R00762, EC 3.1.3.11). Catalysed by fructose-1,6-bisphosphatase I: fbp (ADFLV_1581).
alpha-D-Glucose 6-phosphate <=> beta-D-Fructose 6-phosphate (R02740, EC 5.3.1.9). Catalysed by glucose-6-phosphate isomerase: pgi.
alpha-D-Ribose 1-phosphate <=> D-Ribose 5-phosphate (R01057, EC 5.4.2.2). Catalysed by phosphomannomutase / phosphoglucomutase: ADFLV_1003, ADFLV_2332.

Name of this pathway: Pentose phosphate pathway - Arcobacter defluvii
KEGG pathway adz00030
Class: Metabolism > Carbohydrate metabolism

The pentose phosphate pathway is a process of glucose turnover that produces NADPH as reducing equivalents and pentoses as essential parts of nucleotides. There are two different phases in the pathway. One is irreversible oxidative phase in which glucose-6P is converted to ribulose-5P by oxidative decarboxylation, and NADPH is generated. The other is reversible non-oxidative phase in which phosphorylated sugars are interconverted to generate xylulose-5P, ribulose-5P, and ribose-5P. Phosphoribosyl pyrophosphate (PRPP) formed from ribose-5P is an activated compound used in the biosynthesis of histidine and purine/pyrimidine nucleotides. This pathway map also shows the Entner-Doudoroff pathway where 6-P-gluconate is dehydrated and then cleaved into pyruvate and glyceraldehyde-3P.

Modules complete in this genome:
PRPP biosynthesis, ribose-5P => PRPP (M00005)
Pentose phosphate pathway, non-oxidative phase, fructose-6P => ribose-5P (M00007)
